Organism: Bos taurus

Receptors in cell-cell communication lists:
- DCC: listed by ConnectomeDB2025; inferred from the human pair; PMID 10366627
- NEO1: listed by ConnectomeDB2025; inferred from the human pair; PMID 10366627, 15520228
- UNC5A: listed by ConnectomeDB2025; inferred from the human pair; PMID 10366627
- UNC5B: listed by ConnectomeDB2025; inferred from the human pair; PMID 10366627
- UNC5C: listed by ConnectomeDB2025; inferred from the human pair; PMID 10366627

Ligand: NTN3